A KEGG organism pathway
Organism: Crassaminicella thermophila (Prokaryotes > Bacteria > Clostridia > Crassaminicella)
Derived from the reference map by orthology, which does not show that the pathway is active here.

Reactions:
- Propanoyl-CoA <=> Propenoyl-CoA. Electron-transferring flavoprotein + Propanoyl-CoA <=> Reduced electron-transferring flavoprotein + Propenoyl-CoA (R04432, EC 1.3.8.1). Catalysed by butyryl-CoA dehydrogenase: FQB35_12695.
- beta-Alanine <=> 3-Oxopropanoate. beta-Alanine + 2-Oxoglutarate <=> 3-Oxopropanoate + L-Glutamate (R00908, EC 2.6.1.120). Catalysed by beta-alanine---2-oxoglutarate transaminase: FQB35_11655.
- beta-Alanine => Pantothenate. ATP + (R)-Pantoate + beta-Alanine <=> AMP + Diphosphate + Pantothenate (R02473, EC 6.3.2.1). Catalysed by pantoate--beta-alanine ligase: FQB35_11375.
- L-Aspartate => beta-Alanine. L-Aspartate <=> beta-Alanine + CO2 (R00489, EC 4.1.1.11). Catalysed by aspartate 1-decarboxylase: FQB35_00590.
- 5,6-Dihydrouracil <=> Uracil. 5,6-Dihydrouracil + NAD+ <=> Uracil + NADH + H+ (R00977, EC 1.3.1.1). Catalysed by dihydropyrimidine dehydrogenase (NAD+) subunit PreT: FQB35_04725; dihydropyrimidine dehydrogenase (NAD+) subunit PreA: preA (FQB35_04730).
- 5,6-Dihydrouracil <=> 3-Ureidopropionate. 5,6-Dihydrouracil + H2O <=> 3-Ureidopropionate (R02269, EC 3.5.2.2). Catalysed by dihydropyrimidinase: hydA (FQB35_05090).

Name of this pathway: beta-Alanine metabolism - Crassaminicella thermophila
KEGG pathway crs00410
Class: Metabolism > Metabolism of other amino acids
